# RNA biosynthesis > transcriptional regulation > B3  transcription factor superfamily > transcription factor (ARF)

Organism: Chenopodium quinoa
Source: MapMan bin assignment (PLAZA 5.0)

Genes assigned to this bin (28):
AUR62004743, AUR62010868, AUR62015175, AUR62031093, AUR62034763, AUR62035439, AUR62037509, AUR62039546, AUR62040500, LOC110683776, LOC110684007, LOC110686850, LOC110688135, LOC110688701, LOC110693686, LOC110702003, LOC110706942, LOC110710476, LOC110714183, LOC110714634, LOC110715974, LOC110721809, LOC110722716, LOC110724952, LOC110725127,
LOC110725302, LOC110735173, LOC110738978

Identifier: 15.5.5.1
Parent bin: RNA biosynthesis > transcriptional regulation > B3  transcription factor superfamily
